PpGpp biosynthesis in Lactobacillus apis

Class: Purine metabolism. Proteins placed by automatic annotation (unreviewed entries).

Sub-pathway: ppGpp from GTP
Step 1 of 2: GTP diphosphokinase (EC 2.7.6.5). Genes: relA (JF72_07450, A0A0F4LVC0)
  GTP + ATP = guanosine 3'-diphosphate 5'-triphosphate + AMP [RHEA:22088]

Not placed at a step:
Other members. Genes: JF72_04200 (A0A0F4LS29)
